Tetrahydrobiopterin biosynthesis in Balaenoptera musculus

Class: Cofactor biosynthesis. Proteins placed by automatic annotation (unreviewed entries).

Sub-pathway: tetrahydrobiopterin from 7,8-dihydroneopterin triphosphate
Step 1 of 3: 6-pyruvoyltetrahydropterin synthase (EC 4.2.3.12). Genes: PTS (A0A8B8Y6Q7)
  7,8-dihydroneopterin 3'-triphosphate = 6-pyruvoyl-5,6,7,8-tetrahydropterin + triphosphate + H(+) [RHEA:22048]
